Organism: Alkalilimnicola ehrlichii. Proteins placed by automatic annotation (unreviewed entries).

Sub-pathway: AMP from ADP
Step 1 of 1: adenylate kinase (EC 2.7.4.3). Genes: adk (CAL65_07155, A0A3E0X130)
  AMP + ATP = 2 ADP [RHEA:12973]

Pathway: AMP biosynthesis via salvage pathway (purine metabolism) in Alkalilimnicola ehrlichii.
